MapMan bin: RNA biosynthesis > RNA polymerase II-dependent transcription > transcription initiation > TFIIf basal transcription factor heterodimer > subunit beta
Species: Cardamine hirsuta
Database: MapMan bin assignment (PLAZA 5.0)
Identifier: 15.3.3.4.2
Parent bin: RNA biosynthesis > RNA polymerase II-dependent transcription > transcription initiation > TFIIf basal transcription factor heterodimer

Genes assigned to this bin (2):
- CARHR068910
- CARHR162030
